Pathway: Glycosylphosphatidylinositol (GPI)-anchor biosynthesis - Panthera leo (lion)
KEGG pathway plez00563
Organism: Panthera leo (lion) (Eukaryotes > Animals > Mammals > Carnivora)
Genes are placed on KEGG's reference pathway by orthology. The organism may not use every step.
Class: Metabolism > Glycan biosynthesis and metabolism

## GPI-anchor remodeling (module M00983, complete in this genome)
1. C22970 => C22971. C22970 + H2O <=> C22971 + Hexadecanoic acid (R13398, EC 3.-.-.-). Catalysed by GPI inositol-deacylase: PGAP1 (122226431).
2. C22971 => C22963. C22971 + H2O <=> C22963 + Ethanolamine phosphate (R13399, EC 3.1.-.-). Catalysed by ethanolamine phosphate phosphodiesterase: MPPE1 (122204275).
3. C22963 => C22964. C22963 + H2O <=> C22964 + Unsaturated fatty acid (R13394, EC 3.1.1.-). Catalysed by post-GPI attachment to proteins factor 3: PGAP3 (122206699).
4. C22964 => C22965. C22964 + Stearoyl-CoA <=> C22965 + CoA (R13396, EC 2.3.1.-). Catalysed by post-GPI attachment to proteins factor 2: PGAP2 (122200115).

## GPI-anchor biosynthesis, core oligosaccharide (module M00065, partly present)
1. 1-Phosphatidyl-D-myo-inositol => (GlcNAc)1 (Ino-P)1. UDP-N-acetyl-D-glucosamine + 1-Phosphatidyl-D-myo-inositol <=> UDP + G00143 (R05916, EC 2.4.1.198). Catalysed by phosphatidylinositol N-acetylglucosaminyltransferase subunit H: PIGH (122222852); phosphatidylinositol N-acetylglucosaminyltransferase subunit C: PIGC (122211597); phosphatidylinositol N-acetylglucosaminyltransferase subunit Q: PIGQ (122209903); phosphatidylinositol N-acetylglucosaminyltransferase subunit P: PIGP (122229399); dolichol phosphate-mannose biosynthesis regulatory protein: DPM2 (122205402); phosphatidylinositol N-acetylglucosaminyltransferase subunit Y: PIGY (122218057).
2. (GlcNAc)1 (Ino-P)1 => (GlcN)1 (Ino-P)1. G00143 + H2O <=> G00144 + Acetate (R05917, EC 3.5.1.89). Catalysed by N-acetylglucosaminylphosphatidylinositol deacetylase: PIGL (122207356).
3. (GlcN)1 (Ino-P)1 => (GlcN)1 (Ino(acyl)-P)1. Reaction R05918. No gene is listed for this step.
4. (GlcN)1 (Ino(acyl)-P)1 => (GlcN)1 (Ino(acyl)-P)1 (Man)1. Dolichyl phosphate D-mannose + G00145 <=> Dolichyl phosphate + G00146 (R05919, EC 2.4.1.-). Catalysed by GPI mannosyltransferase 1 subunit M: PIGM (122211709); GPI mannosyltransferase 1 subunit X: PIGX (122229290).
5. (GlcN)1 (Ino(acyl)-P)1 (Man)1 <=> (GlcN)1 (Ino(acyl)-P)1 (Man)2. G00146 + Dolichyl phosphate D-mannose <=> G13128 + Dolichyl phosphate (R12350, EC 2.4.1.-). Catalysed by GPI mannosyltransferase 2: PIGV (122226596).
6. (GlcN)1 (Ino(acyl)-P)1 (Man)2 <=> (GlcN)1 (Ino(acyl)-P)1 (Man)2 (EtN)1 (P)1. G13128 + Phosphatidylethanolamine <=> G00148 + 1,2-Diacyl-sn-glycerol (R12351, EC 2.7.-.-). Catalysed by GPI ethanolamine phosphate transferase 1: PIGN (122203476).
7. (GlcN)1 (Ino(acyl)-P)1 (Man)2 (EtN)1 (P)1 => (GlcN)1 (Ino(acyl)-P)1 (Man)3 (EtN)1 (P)1. Dolichyl phosphate D-mannose + G00148 <=> Dolichyl phosphate + G00149 (R05922, EC 2.4.1.-). Catalysed by GPI mannosyltransferase 3: PIGB (122222010).
8. (GlcN)1 (Ino(acyl)-P)1 (Man)3 (EtN)1 (P)1 => (GlcN)1 (Ino(acyl)-P)1 (Man)3 (EtN)2 (P)2. Phosphatidylethanolamine + G00149 <=> 1,2-Diacyl-sn-glycerol + G13044 (R08107, EC 2.7.-.-). Catalysed by GPI ethanolamine phosphate transferase 2/3 subunit F: PIGF (122216018); GPI ethanolamine phosphate transferase 3 subunit O: PIGO (122205632).
9. (GlcN)1 (Ino(acyl)-P)1 (Man)3 (EtN)2 (P)2 => (GlcN)1 (Ino(acyl)-P)1 (Man)3 (EtN)3 (P)3. Phosphatidylethanolamine + G13044 <=> 1,2-Diacyl-sn-glycerol + G13152 (R12702, EC 2.7.-.-). Catalysed by GPI ethanolamine phosphate transferase 2/3 subunit F: PIGF; ethanolamine phosphate transferase 2 subunit G: PIGG (122218715).

## Further reactions
- (GlcN)1 (Ino-P)1 => 6-(alpha-D-glucosaminyl)-1D-myo-inositol. G00144 + H2O <=> 6-(alpha-D-glucosaminyl)-1D-myo-inositol + Phosphatidate (R06623, EC 3.1.4.50). Catalysed by glycosylphosphatidylinositol phospholipase D: GPLD1 (122219508).
- Dolichyl phosphate D-mannose + (GlcN)1 (Ino(acyl)-P)1 (Man)3 (EtN)1 (P)1 => (GlcN)1 (Ino(acyl)-P)1 (Man)4 (EtN)1 (P)1. Dolichyl phosphate D-mannose + G00149 <=> Dolichyl phosphate + G00140 (R07129, EC 2.4.1.-). Catalysed by GPI mannosyltransferase 4: PIGZ (122198675).
- (GlcN)1 (Ino(acyl)-P)1 (Man)4 (EtN)1 (P)1 + Phosphatidylethanolamine => (GlcN)1 (Ino(acyl)-P)1 (Man)4 (EtN)2 (P)2. Phosphatidylethanolamine + G00140 <=> 1,2-Diacyl-sn-glycerol + G00141 (R05923, EC 2.7.-.-). Catalysed by GPI ethanolamine phosphate transferase 2/3 subunit F: PIGF; GPI ethanolamine phosphate transferase 3 subunit O: PIGO.
- (GlcN)1 (Ino(acyl)-P)1 (Man)4 (EtN)2 (P)2 + Phosphatidylethanolamine => (GlcN)1 (Ino(acyl)-P)1 (Man)4 (EtN)3 (P)3. Phosphatidylethanolamine + G00141 <=> 1,2-Diacyl-sn-glycerol + G00151 (R05924, EC 2.7.-.-). Catalysed by GPI ethanolamine phosphate transferase 2/3 subunit F: PIGF; ethanolamine phosphate transferase 2 subunit G: PIGG.
- C22972 => Hexadecanoic acid + C22966. C22972 + H2O <=> C22966 + Hexadecanoic acid (R12687, EC 3.-.-.-). Catalysed by GPI inositol-deacylase: PGAP1.
- C22966 => C22967. C22966 + H2O <=> C22967 + Unsaturated fatty acid (R13395, EC 3.1.1.-). Catalysed by post-GPI attachment to proteins factor 3: PGAP3.
- (GlcN)1 (Man)3 (EtN)2 (P)2 (protein)1 (Ino-P)1 => (GalNAc)1 (GlcN)1 (Man)3 (EtN)2 (P)2 (protein)1 (Ino-P)1. UDP-N-acetyl-D-galactosamine + G13046 <=> UDP + G13350 (R13390). Catalysed by post-GPI attachment to proteins factor 4: PGAP4 (122205438).
- (GalNAc)1 (GlcN)1 (Man)3 (EtN)2 (P)2 (protein)1 (Ino-P)1 => (Gal)1 (GalNAc)1 (GlcN)1 (Man)3 (EtN)2 (P)2 (protein)1 (Ino-P)1. UDP-D-galactose + G13350 <=> UDP + G13351 (R13391, EC 2.4.1.62). Catalysed by ganglioside galactosyltransferase: B3GALT4 (122219770).

## Other genes on the map
- GPAA1 (122210949): GPI-anchor transamidase subunit GAA1 [K05289]
- PIGK (122227639): GPI-anchor transamidase subunit K [K05290]
- PIGS (122206943): GPI-anchor transamidase subunit S [K05291]
- PIGT (122215488): GPI-anchor transamidase subunit T [K05292]
- PIGU (122215637): GPI-anchor transamidase subunit U [K05293]

## Modules complete in this genome
- GPI-anchor remodeling (M00983)
